Organism: Arabidopsis thaliana
Source: MapMan bin assignment (Mercator4 X4, Ensembl Plants 39)

Genes assigned to this bin (5):
APK1A BIK1 NAK PBL1 PK1B

MapMan bin: External stimuli response > biotic stress > pathogen-associated molecular pattern (PAMP) > PTI (pattern-triggered immunity) network > bacterial elicitor response > BIK1 kinase
Identifier: 26.6.1.1.1.3
Parent bin: External stimuli response > biotic stress > pathogen-associated molecular pattern (PAMP) > PTI (pattern-triggered immunity) network > bacterial elicitor response
